Coenzyme A biosynthesis in Halomonas stenophila

Class: Cofactor biosynthesis. Proteins placed by automatic annotation (unreviewed entries).

Sub-pathway: CoA from (R)-pantothenate
Step 1 of 5: pantothenate kinase (EC 2.7.1.33). Genes: coaX (FHR97_002892, A0A7W5HM74)
  (R)-pantothenate + ATP = (R)-4'-phosphopantothenate + ADP + H(+) [RHEA:16373]
Step 3 of 5: phosphopantothenoylcysteine decarboxylase (EC 4.1.1.36); phosphopantothenate--cysteine ligase (CTP) (EC 6.3.2.5). Genes: coaBC (FHR97_003930, A0A7W5N373)
  N-[(R)-4-phosphopantothenoyl]-L-cysteine + H(+) = (R)-4'-phosphopantetheine + CO2 [RHEA:16793]
  (R)-4'-phosphopantothenate + L-cysteine + CTP = N-[(R)-4-phosphopantothenoyl]-L-cysteine + CMP + diphosphate + H(+) [RHEA:19397]
Step 4 of 5: pantetheine-phosphate adenylyltransferase (EC 2.7.7.3). Genes: coaD (FHR97_002652, A0A7W5HM18)
  (R)-4'-phosphopantetheine + ATP + H(+) = 3'-dephospho-CoA + diphosphate [RHEA:19801]
Step 5 of 5: dephospho-CoA kinase (EC 2.7.1.24). Genes: coaE (FHR97_003086, A0A7W5EVJ8)
  3'-dephospho-CoA + ATP = ADP + CoA + H(+) [RHEA:18245]
